Nitrotoluene degradation in unclassified Faecalibacterium (metagenomic species pangenome msp_0484)
Subsystem of Gut microbiome atlas model msp_0484, a genome-scale metabolic model of unclassified Faecalibacterium (metagenomic species pangenome msp_0484). It holds 3 reactions.
The model file names no subsystems; reactions are grouped by the subsystem or pathway that their identifiers have in BiGG, VMH, KEGG or MetaCyc, so a group may be only a fragment of its pathway.

1. rxn07804, EC 1.-.-.-
   2 NADPH + 2 H+ + Trinitrotoluene => H2O + 2 NADP + 4-Hydroxylamino-2,6-dinitrotoluene  (cytosol)

2. rxn07807, EC 1.-.-.-
   2 NADH + 2 H+ + Trinitrotoluene => H2O + 2 NAD + 4-Hydroxylamino-2,6-dinitrotoluene  (cytosol)

3. rxn07832, EC 1.-.-.-
   2 NADH + 2 H+ + Trinitrotoluene <=> H2O + 2 NAD + 2-Hydroxylamino-4,6-dinitrotoluene  (cytosol)